Nucleotide Metabolism in Thermosulfurimonas dismutans S95
Subsystem of EMBL GEMs Thermosulfurimonas dismutans S95, a genome-scale metabolic model of Thermosulfurimonas dismutans S95. It holds 5 reactions and 4 genes.
The model file names no subsystems; reactions are grouped by the subsystem or pathway that their identifiers have in BiGG, VMH, KEGG or MetaCyc, so a group may be only a fragment of its pathway.

1. Adenylate kinase (Inorganic triphosphate) (ADK2), EC 2.7.4.3
   AMP + Inorganic triphosphate <-> ADP + Diphosphate  (cytosol)
   Genes: WP_068669411.1

2. CTP synthase  NH3 (CTPS1), EC 6.3.4.2
   ATP + Ammonium + UTP -> ADP + CTP + 2 H+ + Phosphate  (cytosol)
   Genes: WP_068670478.1

3. 5-Methylcytosine aminohydrolase (MCSNAH), EC 3.5.4.1
   H+ + H2O + 5-Methylcytosine <-> Ammonium + Thymine  (cytosol)
   Genes: WP_068669135.1

4. Nicotinamide adenine dinucleotide phosphate cyclase (NADPC)
   NADP+ -> NMN + 3',5'-cyclic adenosine monophosphate-2'-phosphate  (cytosol)
   Genes: WP_068668438.1

5. 3',5'-cyclic adenylate-2'-phosphate 2'-phosphatase (CAMPP)
   H2O + 3',5'-cyclic adenosine monophosphate-2'-phosphate -> CAMP + H+ + Phosphate  (cytosol)